L-proline biosynthesis in Salinisphaera shabanensis E1L3A

Class: Amino-acid biosynthesis. Proteins placed by automatic annotation (unreviewed entries).

Sub-pathway: L-glutamate 5-semialdehyde from L-glutamate
Step 1 of 2: glutamate 5-kinase (EC 2.7.2.11). Genes: proB (SSPSH_003257, F7Q2W4)
  L-glutamate + ATP = L-glutamyl 5-phosphate + ADP [RHEA:14877]
Step 2 of 2: glutamate-5-semialdehyde dehydrogenase (EC 1.2.1.41). Genes: proA (SSPSH_001837, U2FYJ4)
  L-glutamate 5-semialdehyde + phosphate + NADP(+) = L-glutamyl 5-phosphate + NADPH + H(+) [RHEA:19541]

Sub-pathway: L-proline from L-glutamate 5-semialdehyde
Step 1 of 1: pyrroline-5-carboxylate reductase (EC 1.5.1.2). Genes: proC (SSPSH_002812, U2EJ44)
  L-proline + NADP(+) = (S)-1-pyrroline-5-carboxylate + NADPH + 2 H(+) [RHEA:14109]
  L-proline + NAD(+) = (S)-1-pyrroline-5-carboxylate + NADH + 2 H(+) [RHEA:14105]
